Organism: Setaria italica
Source: MapMan bin assignment (PLAZA 5.0)

Genes assigned to this bin (7):
Seita.1G024500, Seita.2G367800, Seita.3G384300, Seita.3G384400, Seita.4G179900, Seita.5G124900, Seita.5G143700

MapMan bin: Phytohormone action > brassinosteroid > perception and signal transduction > transcription factor (BES/BZR)
Identifier: 11.3.2.4
Parent bin: Phytohormone action > brassinosteroid > perception and signal transduction
